Organism: Mycolicibacterium phlei DSM 43239 = CCUG 21000. Proteins placed by automatic annotation (unreviewed entries).

Other members. Genes: MPHL21000_09560 (A0A5N5V4L4)

Pathway: phytoene biosynthesis (carotenoid biosynthesis) in Mycolicibacterium phlei DSM 43239 = CCUG 21000.
